Heme biosynthesis in Tannerella forsythia 92A2

Genome GCF_000238215.1 (Bacteroidota); 4 of 14 orthologous groups present.

- GlnS, Glutamyl-tRNA synthetase (COG0008; EC 6.1.1.17): BFO_RS08395 (WP_041590811.1, 506 aa), BFO_RS11705 (WP_014225958.1, 570 aa)
- HemD, Uroporphyrinogen-III synthase (COG1587; EC 4.2.1.75): BFO_RS02580 (WP_172793889.1, 256 aa)
- HemN, Coproporphyrinogen III oxidase, SAM-dependent (COG0635; EC 1.3.98.3): BFO_RS06895 (WP_041591186.1, 374 aa)
- FldA, Protoporphyrinogen IX dehydrogenase (menaquionone) (COG0716; EC 1.3.5.3): BFO_RS09040 (WP_014225386.1, 164 aa), BFO_RS09675 (WP_014225529.1, 188 aa)
Not found in this genome: HemA (COG0373), HemL (COG0001), HemB (COG0113), HemC (COG0181), HemE (COG0407), HemF (COG0408), HemY (COG1232), HemJ (COG1981), HemH (COG0276), CysG2 (COG1648)
